Chromatin organisation > post-translational histone modification > histone acetylation > NuA4 histone acetyltransferase complex > module shared with NuA4/SWR1 complexes > recruitment factor component SWC4
Oryza alta, MapMan bin assignment (PLAZA 5.0)

Identifier: 12.3.1.1.5.3
Parent bin: Chromatin organisation > post-translational histone modification > histone acetylation > NuA4 histone acetyltransferase complex > module shared with NuA4/SWR1 complexes

Genes assigned to this bin (2):
- GWHGAZTO035953
- GWHGAZTO084892
